Peptidoglycan biosynthesis in Alteraurantiacibacter aestuarii

Class: Cell wall biogenesis. Proteins placed by automatic annotation (unreviewed entries).

Member: D-alanine--D-alanine ligase (EC 6.3.2.4). Genes: ddl (GRI32_09430, A0A844ZKJ1)
  2 D-alanine + ATP = D-alanyl-D-alanine + ADP + phosphate + H(+) [RHEA:11224]
Member: UDP-N-acetylmuramate dehydrogenase (EC 1.3.1.98). Genes: murB (GRI32_09425, A0A844ZPJ5)
  UDP-N-acetyl-alpha-D-muramate + NADP(+) = UDP-N-acetyl-3-O-(1-carboxyvinyl)-alpha-D-glucosamine + NADPH + H(+) [RHEA:12248]
Member: UDP-N-acetylmuramoyl-L-alanine--D-glutamate ligase (EC 6.3.2.9). Genes: murD (GRI32_09405, A0A844ZPH7)
  UDP-N-acetyl-alpha-D-muramoyl-L-alanine + D-glutamate + ATP = UDP-N-acetyl-alpha-D-muramoyl-L-alanyl-D-glutamate + ADP + phosphate + H(+) [RHEA:16429]
Member: UDP-N-acetylmuramate--L-alanine ligase (EC 6.3.2.8). Genes: murC (GRI32_09420, A0A844ZTR5)
  UDP-N-acetyl-alpha-D-muramate + L-alanine + ATP = UDP-N-acetyl-alpha-D-muramoyl-L-alanine + ADP + phosphate + H(+) [RHEA:23372]
Member: UDP-N-acetylmuramoyl-L-alanyl-D-glutamate--2,6-diaminopimelate ligase (EC 6.3.2.13). Genes: murE (GRI32_09390, A0A844ZMT8)
  UDP-N-acetyl-alpha-D-muramoyl-L-alanyl-D-glutamate + meso-2,6-diaminopimelate + ATP = UDP-N-acetyl-alpha-D-muramoyl-L-alanyl-gamma-D-glutamyl-meso-2,6-diaminopimelate + ADP + phosphate + H(+) [RHEA:23676]
Member: peptidoglycan glycosyltransferase (EC 2.4.99.28). Genes: GRI32_00910 (A0A844ZK73), mtgA (GRI32_08905, A0A844ZPY9)
  [GlcNAc-(1->4)-Mur2Ac(oyl-L-Ala-gamma-D-Glu-L-Lys-D-Ala-D-Ala)](n)-di-trans,octa-cis-undecaprenyl diphosphate + beta-D-GlcNAc-(1->4)-Mur2Ac(oyl-L-Ala-gamma-D-Glu-L-Lys-D-Ala-D-Ala)-di-trans,octa-cis-undecaprenyl diphosphate = [GlcNAc-(1->4)-Mur2Ac(oyl-L-Ala-gamma-D-Glu-L-Lys-D-Ala-D-Ala)](n+1)-di-trans,octa-cis-undecaprenyl diphosphate + di-trans,octa-cis-undecaprenyl diphosphate + H(+) [RHEA:23708]
Member: UDP-N-acetylmuramoyl-tripeptide--D-alanyl-D-alanine ligase (EC 6.3.2.10). Genes: murF (GRI32_09395, A0A844ZN34)
  D-alanyl-D-alanine + UDP-N-acetyl-alpha-D-muramoyl-L-alanyl-gamma-D-glutamyl-meso-2,6-diaminopimelate + ATP = UDP-N-acetyl-alpha-D-muramoyl-L-alanyl-gamma-D-glutamyl-meso-2,6-diaminopimeloyl-D-alanyl-D-alanine + ADP + phosphate + H(+) [RHEA:28374]
Member: phospho-N-acetylmuramoyl-pentapeptide-transferase (EC 2.7.8.13). Genes: mraY (GRI32_09400, A0A844ZM97)
  UDP-N-acetyl-alpha-D-muramoyl-L-alanyl-gamma-D-glutamyl-meso-2,6-diaminopimeloyl-D-alanyl-D-alanine + di-trans,octa-cis-undecaprenyl phosphate = di-trans,octa-cis-undecaprenyl diphospho-N-acetyl-alpha-D-muramoyl-L-alanyl-D-glutamyl-meso-2,6-diaminopimeloyl-D-alanyl-D-alanine + UMP [RHEA:28386]
Member: undecaprenyldiphospho-muramoylpentapeptide beta-N-acetylglucosaminyltransferase (EC 2.4.1.227). Genes: murG (GRI32_09415, A0A844ZMG2)
  di-trans,octa-cis-undecaprenyl diphospho-N-acetyl-alpha-D-muramoyl-L-alanyl-D-glutamyl-meso-2,6-diaminopimeloyl-D-alanyl-D-alanine + UDP-N-acetyl-alpha-D-glucosamine = di-trans,octa-cis-undecaprenyl diphospho-[N-acetyl-alpha-D-glucosaminyl-(1->4)]-N-acetyl-alpha-D-muramoyl-L-alanyl-D-glutamyl-meso-2,6-diaminopimeloyl-D-alanyl-D-alanine + UDP + H(+) [RHEA:31227]
Other members. Genes: GRI32_10410 (A0A844ZNA0), GRI32_08670 (A0A844ZNB6), murJ (GRI32_10305, A0A844ZP63)
